L-leucine biosynthesis in Bifidobacterium samirii

Class: Amino-acid biosynthesis. Proteins placed by automatic annotation (unreviewed entries).

Sub-pathway: L-leucine from 3-methyl-2-oxobutanoate
Step 1 of 4: 2-isopropylmalate synthase (EC 2.3.3.13). Genes: leuA (D2E24_0686, A0A430FUZ5)
  3-methyl-2-oxobutanoate + acetyl-CoA + H2O = (2S)-2-isopropylmalate + CoA + H(+) [RHEA:21524]
Step 2 of 4: 3-isopropylmalate dehydratase (EC 4.2.1.33). Genes: leuD (D2E24_1790, A0A430FH93), leuC (D2E24_1791, A0A430FH98)
  (2R,3S)-3-isopropylmalate = (2S)-2-isopropylmalate [RHEA:32287]
Step 3 of 4: 3-isopropylmalate dehydrogenase (EC 1.1.1.85). Genes: leuB (D2E24_0437, A0A430FW28)
  (2R,3S)-3-isopropylmalate + NAD(+) = 4-methyl-2-oxopentanoate + CO2 + NADH [RHEA:32271]
Step 4 of 4: branched-chain-amino-acid transaminase (EC 2.6.1.42). Genes: D2E24_1138 (A0A430FUC0)
  L-leucine + 2-oxoglutarate = 4-methyl-2-oxopentanoate + L-glutamate [RHEA:18321]
  L-isoleucine + 2-oxoglutarate = (S)-3-methyl-2-oxopentanoate + L-glutamate [RHEA:24801]
  L-valine + 2-oxoglutarate = 3-methyl-2-oxobutanoate + L-glutamate [RHEA:24813]
